# Arginine and proline metabolism - Fructilactobacillus myrtifloralis
KEGG pathway fmt00330
Organism: Fructilactobacillus myrtifloralis (Prokaryotes > Bacteria > Bacilli > Fructilactobacillus)
Derived from the reference map by orthology, which does not show that the pathway is active here.
Only part of this genome's gene assignments is listed here.
Class: Metabolism > Amino acid metabolism

[Reactions]
- (S)-1-Pyrroline-5-carboxylate <=> L-Proline. L-Proline + NADP+ <=> (S)-1-Pyrroline-5-carboxylate + NADPH + H+ (R01251, EC 1.5.1.2). Catalysed by pyrroline-5-carboxylate reductase: proC (M3M35_05430).
- (S)-1-Pyrroline-5-carboxylate <=> L-Proline. L-Proline + NAD+ <=> (S)-1-Pyrroline-5-carboxylate + NADH + H+ (R01248, EC 1.5.1.2). Catalysed by pyrroline-5-carboxylate reductase: proC.
- L-1-Pyrroline-3-hydroxy-5-carboxylate => Hydroxyproline. Hydroxyproline + NAD+ <=> L-1-Pyrroline-3-hydroxy-5-carboxylate + NADH + H+ (R03291, EC 1.5.1.2). Catalysed by pyrroline-5-carboxylate reductase: proC.
- L-1-Pyrroline-3-hydroxy-5-carboxylate => Hydroxyproline. Hydroxyproline + NADP+ <=> L-1-Pyrroline-3-hydroxy-5-carboxylate + NADPH + H+ (R03293, EC 1.5.1.2). Catalysed by pyrroline-5-carboxylate reductase: proC.
